A KEGG organism pathway
Organism: Methylocystis iwaonis (Prokaryotes > Bacteria > Alphaproteobacteria > Methylocystis)
Genes are placed on KEGG's reference pathway by orthology. The organism may not use every step.

## Reactions
- 3-Chloro-2-methyldienelactone => 3-Chloro-2-methylmaleylacetate. 3-Chloro-2-methyldienelactone + H2O <=> 3-Chloro-2-methylmaleylacetate (R09220, EC 3.1.1.45). Catalysed by carboxymethylenebutenolidase: SS37A_10650.
- 2-Chloro-5-methyl-cis-dienelactone => 2-Chloro-5-methylmaleylacetate. 2-Chloro-5-methyl-cis-dienelactone + H2O <=> 2-Chloro-5-methylmaleylacetate (R09222, EC 3.1.1.45). Catalysed by carboxymethylenebutenolidase: SS37A_10650.

Name of this pathway: Toluene degradation - Methylocystis iwaonis
KEGG pathway miwa00623
Class: Metabolism > Xenobiotics biodegradation and metabolism
